FAD biosynthesis in Lactobacillus kimbladii

Class: Cofactor biosynthesis. Proteins placed by automatic annotation (unreviewed entries).

Sub-pathway: FAD from FMN
Step 1 of 1: FAD synthase (EC 2.7.7.2); riboflavin kinase (EC 2.7.1.26). Genes: JF75_11130 (A0A0F4LK03)
  FMN + ATP + H(+) = FAD + diphosphate [RHEA:17237]
  riboflavin + ATP = FMN + ADP + H(+) [RHEA:14357]
